Pathway: Pyruvate metabolism - Erwinia pyri
KEGG pathway epi00620
Organism: Erwinia pyri (Prokaryotes > Bacteria > Enterobacteria > Erwinia)
Projected from a reference pathway through KEGG orthologs, so not all of it need apply to this organism.
Class: Metabolism > Carbohydrate metabolism

Pyruvate oxidation, pyruvate => acetyl-CoA (module M00307, complete in this genome):
1. Pyruvate + Thiamin diphosphate => 2-(alpha-Hydroxyethyl)thiamine diphosphate. Pyruvate + Thiamin diphosphate <=> 2-(alpha-Hydroxyethyl)thiamine diphosphate + CO2 (R00014, EC 1.2.4.1). Catalysed by pyruvate dehydrogenase E1 component: aceE (Q3V30_17620).
2. 2-(alpha-Hydroxyethyl)thiamine diphosphate + Enzyme N6-(lipoyl)lysine <=> [Dihydrolipoyllysine-residue acetyltransferase] S-acetyldihydrolipoyllysine + Thiamin diphosphate (R03270, EC 1.2.4.1). Catalysed by pyruvate dehydrogenase E1 component: aceE.
3. [Dihydrolipoyllysine-residue acetyltransferase] S-acetyldihydrolipoyllysine <=> Acetyl-CoA + Enzyme N6-(dihydrolipoyl)lysine. Acetyl-CoA + Enzyme N6-(dihydrolipoyl)lysine <=> CoA + [Dihydrolipoyllysine-residue acetyltransferase] S-acetyldihydrolipoyllysine (R02569, EC 2.3.1.12). Catalysed by pyruvate dehydrogenase E2 component (dihydrolipoyllysine-residue acetyltransferase): aceF (Q3V30_17615).
  Alternative to steps 1-3: Pyruvate => Acetyl-CoA. Pyruvate + CoA + NAD+ <=> Acetyl-CoA + CO2 + NADH + H+ (R00209, EC 1.2.1.104). Catalysed by pyruvate dehydrogenase E1 component: aceE; dihydrolipoyl dehydrogenase: lpdA (Q3V30_17610); pyruvate dehydrogenase E2 component (dihydrolipoyllysine-residue acetyltransferase): aceF.
4. Enzyme N6-(dihydrolipoyl)lysine <=> Enzyme N6-(lipoyl)lysine. Enzyme N6-(dihydrolipoyl)lysine + NAD+ <=> Enzyme N6-(lipoyl)lysine + NADH + H+ (R07618, EC 1.8.1.4). Catalysed by dihydrolipoyl dehydrogenase: lpdA.

Phosphate acetyltransferase-acetate kinase pathway, acetyl-CoA => acetate (module M00579, complete in this genome):
1. Acetyl-CoA <=> Acetyl phosphate. Acetyl-CoA + Orthophosphate <=> CoA + Acetyl phosphate (R00230, EC 2.3.1.8). Catalysed by phosphate acetyltransferase: pta (Q3V30_06645).
2. Acetyl phosphate <=> Acetate. ATP + Acetate <=> ADP + Acetyl phosphate (R00315, EC 2.7.2.1). Catalysed by acetate kinase: ackA (Q3V30_06650).

CAM (Crassulacean acid metabolism), dark (module M00168, complete in this genome):
1. Phosphoenolpyruvate + CO2 => Oxaloacetate. Orthophosphate + Oxaloacetate <=> H2O + Phosphoenolpyruvate + CO2 (R00345, EC 4.1.1.31). Catalysed by phosphoenolpyruvate carboxylase: ppc (Q3V30_20530).
2. Oxaloacetate <=> (S)-Malate. (S)-Malate + NAD+ <=> Oxaloacetate + NADH + H+ (R00342, EC 1.1.1.37). Catalysed by malate dehydrogenase: mdh (Q3V30_02435).

Further reactions:
  Pyruvate <=> Phosphoenolpyruvate. ATP + Pyruvate + H2O <=> AMP + Phosphoenolpyruvate + Orthophosphate (R00199, EC 2.7.9.2). Catalysed by pyruvate, water dikinase: ppsA (Q3V30_09225).
  Phosphoenolpyruvate => Pyruvate. ATP + Pyruvate <=> ADP + Phosphoenolpyruvate (R00200, EC 2.7.1.40). Catalysed by pyruvate kinase: pykF (Q3V30_09290), pyk (Q3V30_11780).
  Acetyl phosphate => Acetate. Acetyl phosphate + H2O <=> Acetate + Orthophosphate (R00317, EC 3.6.1.7). Catalysed by acylphosphatase: yccX (Q3V30_13785).
  Acetyl-CoA + Formate <=> Pyruvate. Acetyl-CoA + Formate <=> CoA + Pyruvate (R00212, EC 2.3.1.54). Catalysed by formate C-acetyltransferase: pflB (Q3V30_14065).
  Acetate <=> Acetyl adenylate. ATP + Acetate <=> Diphosphate + Acetyl adenylate (R00316, EC 6.2.1.1). Catalysed by acetyl-CoA synthetase: acs (Q3V30_19185).
  Acetyl adenylate <=> Acetyl-CoA. Acetyl adenylate + CoA <=> AMP + Acetyl-CoA (R00236, EC 6.2.1.1). Catalysed by acetyl-CoA synthetase: acs.
  Acetyl-CoA => Acetoacetyl-CoA. 2 Acetyl-CoA <=> CoA + Acetoacetyl-CoA (R00238, EC 2.3.1.9). Catalysed by acetyl-CoA C-acetyltransferase: Q3V30_00450.
  Acetyl-CoA => (S)-Malate. (S)-Malate + CoA <=> Acetyl-CoA + H2O + Glyoxylate (R00472, EC 2.3.3.9). Catalysed by malate synthase: aceB (Q3V30_19785).
  (S)-Malate <=> Pyruvate. (S)-Malate + NAD+ <=> Pyruvate + CO2 + NADH + H+ (R00214, EC 1.1.1.38). Catalysed by malate dehydrogenase (oxaloacetate-decarboxylating): Q3V30_07155.
  Pyruvate => Acetate. Pyruvate + Ubiquinone + H2O <=> Acetate + Ubiquinol + CO2 (R03145, EC 1.2.5.1). Catalysed by pyruvate dehydrogenase (quinone): Q3V30_08125, poxB (Q3V30_14150).
  Acetyl-CoA => Malonyl-CoA. ATP + Acetyl-CoA + HCO3- <=> ADP + Orthophosphate + Malonyl-CoA (R00742, EC 6.4.1.2). Catalysed by acetyl-CoA carboxylase, biotin carboxylase subunit: accC (Q3V30_02315); acetyl-CoA carboxylase carboxyl transferase subunit alpha: accA (Q3V30_17215); acetyl-CoA carboxylase carboxyl transferase subunit beta: accD (Q3V30_06575); acetyl-CoA carboxylase biotin carboxyl carrier protein: accB (Q3V30_02320).
  Acetyl-CoA => alpha-Isopropylmalate. alpha-Isopropylmalate + CoA <=> Acetyl-CoA + 3-Methyl-2-oxobutanoic acid + H2O (R01213, EC 2.3.3.13). Catalysed by 2-isopropylmalate synthase: leuA (Q3V30_17810).
  Pyruvate <=> (R)-Lactate. (R)-Lactate + Quinone <=> Pyruvate + Hydroquinone (R11591, EC 1.1.5.12). Catalysed by D-lactate dehydrogenase (quinone): dld (Q3V30_14600), dld (Q3V30_19020).
  (R)-Lactate <=> Pyruvate. (R)-Lactate + NAD+ <=> Pyruvate + NADH + H+ (R00704, EC 1.1.1.28). Catalysed by D-lactate dehydrogenase (quinone): dld; D-lactate dehydrogenase: Q3V30_10810.
  Oxaloacetate <=> Phosphoenolpyruvate. ATP + Oxaloacetate <=> ADP + Phosphoenolpyruvate + CO2 (R00341, EC 4.1.1.49). Catalysed by phosphoenolpyruvate carboxykinase (ATP): pckA (Q3V30_01725).
  Phosphoenolpyruvate => Pyruvate. Nucleoside triphosphate + Pyruvate <=> NDP + Phosphoenolpyruvate (R02320, EC 2.7.1.40). Catalysed by pyruvate kinase: pykF, pyk.
  (S)-Malate <=> Fumarate. (S)-Malate <=> Fumarate + H2O (R01082, EC 4.2.1.2). Catalysed by fumarate hydratase D: Q3V30_12920; fumarate hydratase, class I: fumA (Q3V30_08550); fumarate hydratase, class II: fumC (Q3V30_09620).
  Fumarate => Succinate. Quinone + Succinate <=> Hydroquinone + Fumarate (R02164, EC 1.3.5.1). Catalysed by succinate dehydrogenase flavoprotein subunit: frdA (Q3V30_18915); succinate dehydrogenase iron-sulfur subunit: Q3V30_18920; succinate dehydrogenase subunit C: frdC (Q3V30_18925); succinate dehydrogenase subunit D: frdD (Q3V30_18930).
  (S)-Malate <=> Oxaloacetate. (S)-Malate + FAD <=> Oxaloacetate + FADH2 (R01257, EC 1.1.5.4). Catalysed by malate dehydrogenase (quinone): mqo (Q3V30_15710), mqo (Q3V30_20640).
  Ethanol <=> Acetaldehyde. Ethanol + NADP+ <=> Acetaldehyde + NADPH + H+ (R00746, EC 1.1.1.2). Catalysed by alcohol/geraniol dehydrogenase (NADP+): Q3V30_10445; alcohol dehydrogenase (NADP+): Q3V30_19405.
  Acetaldehyde <=> Acetyl-CoA. Acetaldehyde + CoA + NAD+ <=> Acetyl-CoA + NADH + H+ (R00228, EC 1.2.1.10). Catalysed by acetaldehyde dehydrogenase / alcohol dehydrogenase: adhE (Q3V30_11220).
  Acetaldehyde <=> Acetate. Acetaldehyde + NAD+ + H2O <=> Acetate + NADH + H+ (R00710, EC 1.2.1.3). Catalysed by aldehyde dehydrogenase (NAD+): Q3V30_08050.
  Acetaldehyde <=> Acetate. Acetaldehyde + NADP+ + H2O <=> Acetate + NADPH + H+ (R00711, EC 1.2.1.-). Catalysed by aldehyde dehydrogenase: Q3V30_12470.
  Ethanol <=> Acetaldehyde. Ethanol + NAD+ <=> Acetaldehyde + NADH + H+ (R00754, EC 1.1.1.1). Catalysed by S-(hydroxymethyl)glutathione dehydrogenase / alcohol dehydrogenase: Q3V30_03335, Q3V30_07090, Q3V30_21930; acetaldehyde dehydrogenase / alcohol dehydrogenase: adhE.
  (R)-S-Lactoylglutathione => (R)-Lactate. (R)-S-Lactoylglutathione + H2O <=> Glutathione + (R)-Lactate (R01736, EC 3.1.2.6). Catalysed by hydroxyacylglutathione hydrolase: Q3V30_13955, gloB (Q3V30_17065).
  (R)-Lactaldehyde <=> Methylglyoxal. (R)-Lactaldehyde + NAD+ <=> Methylglyoxal + NADH + H+ (R02527, EC 1.1.1.79). Catalysed by glyoxylate/hydroxypyruvate reductase: ghrA (Q3V30_12500).
  Methylglyoxal => Pyruvate. Methylglyoxal + NAD+ + H2O <=> Pyruvate + NADH + H+ (R00203, EC 1.2.1.22). Catalysed by lactaldehyde dehydrogenase / glycolaldehyde dehydrogenase: aldA (Q3V30_10585).
  (S)-Lactaldehyde => (S)-Lactate. (S)-Lactaldehyde + NAD+ + H2O <=> (S)-Lactate + NADH + H+ (R01446, EC 1.2.1.22). Catalysed by lactaldehyde dehydrogenase / glycolaldehyde dehydrogenase: aldA.
  (R)-S-Lactoylglutathione <=> Methylglyoxal. (R)-S-Lactoylglutathione <=> Glutathione + Methylglyoxal (R02530, EC 4.4.1.5). Catalysed by lactoylglutathione lyase: gloA (Q3V30_09360).

Other genes on the map:
  Q3V30_09970: alpha-hydroxy acid oxidase [K29125; EC 1.1.5.15]
  lldD (Q3V30_15670): (GenBank) FMN-dependent L-lactate dehydrogenase LldD [K29125; EC 1.1.5.15]
  Q3V30_03395: glyoxylate/hydroxypyruvate reductase
  Q3V30_08095: glyoxylate/hydroxypyruvate reductase
  ghrB (Q3V30_00085): (GenBank) glyoxylate/hydroxypyruvate reductase GhrB [K00090; EC 1.1.1.79, 1.1.1.81, 1.1.1.215]
  Q3V30_11430: fumarylacetoacetate hydrolase family protein [K29029; EC 5.3.2.2]
  [EC:4.2.1.2]

Modules complete in this genome:
  Phosphate acetyltransferase-acetate kinase pathway, acetyl-CoA => acetate (M00579)
  CAM (Crassulacean acid metabolism), dark (M00168)
  Pyruvate oxidation, pyruvate => acetyl-CoA (M00307)
